Organism: Triticum timopheevii subsp. timopheevii

Inferred computationally, by protein orthology, from the curated rice pathway; names of forms and residue numbers follow that pathway's proteins.

Steps:

1. (-)-(4S)-limonene synthase (plastid)
Equation: GPP -> (-)-limonene + PPi
Takes place in: plastid stroma
Catalysed by: (4S)-limonene synthase, (4S)-limonene synthase activity (EC 4.2.3.16)
Where:
  GPP = geranyl diphosphate
  (-)-limonene = (4S)-limonene
  (4S)-limonene synthase = any of Homologues of exostosin family protein (LOC_OS01G01780.1), Homologues of exostosin family protein (LOC_OS01G45350.1)
  Homologues of exostosin family protein (LOC_OS01G01780.1) = any of Tritim_EIv0.3_0455670, Tritim_EIv0.3_0550660
  Homologues of exostosin family protein (LOC_OS01G45350.1) = any of Tritim_EIv0.3_0510270, Tritim_EIv0.3_0612610

Participating genes (4): Tritim_EIv0.3_0455670, Tritim_EIv0.3_0510270, Tritim_EIv0.3_0550660, Tritim_EIv0.3_0612610

Name of the pathway: Monoterpene biosynthesis
Plant Reactome R-TTI-1119274; GO: monoterpene biosynthetic process (GO:0043693)

Part of: Secondary metabolism